RNA biosynthesis > transcriptional regulation > transcription factor (ELF3)
Zea mays, MapMan bin assignment (PLAZA 5.0)

Identifier: 15.5.27
Parent bin: RNA biosynthesis > transcriptional regulation

Genes assigned to this bin (2):
- LOC103630791 (ELF3-like protein 2)
- LOC100383534 (uncharacterized LOC100383534)
